Tetrahydrofolate biosynthesis in Hymenobacter setariae

Class: Cofactor biosynthesis. Proteins placed by automatic annotation (unreviewed entries).

Sub-pathway: 2-amino-4-hydroxy-6-hydroxymethyl-7,8-dihydropteridine diphosphate from 7,8-dihydroneopterin triphosphate
Step 3 of 4: dihydroneopterin aldolase (EC 4.1.2.25). Genes: folB (FNT36_16145, A0A558BRP8)
  7,8-dihydroneopterin = 6-hydroxymethyl-7,8-dihydropterin + glycolaldehyde [RHEA:10540]

Sub-pathway: 5,6,7,8-tetrahydrofolate from 7,8-dihydrofolate
Step 1 of 1: dihydrofolate reductase (EC 1.5.1.3). Genes: FNT36_03955 (A0A558C3D0)
  (6S)-5,6,7,8-tetrahydrofolate + NADP(+) = 7,8-dihydrofolate + NADPH + H(+) [RHEA:15009]

Not placed at a step:
Other members. Genes: folK (FNT36_21845, A0A558BMS4)
